Pathway: Naphthalene degradation - Acinetobacter lwoffii
KEGG pathway alw00626
Organism: Acinetobacter lwoffii (Prokaryotes > Bacteria > other Gammaproteobacteria > Acinetobacter)
Derived from the reference map by orthology, which does not show that the pathway is active here.
Class: Metabolism > Xenobiotics biodegradation and metabolism

Reactions:
- 1-Hydroxymethylnaphthalene => 1-Naphthaldehyde. 1-Hydroxymethylnaphthalene + NAD+ <=> 1-Naphthaldehyde + NADH + H+ (R06917, EC 1.1.1.1). Catalysed by alcohol dehydrogenase: FOB21_02890; S-(hydroxymethyl)glutathione dehydrogenase / alcohol dehydrogenase: FOB21_00780, FOB21_02100; alcohol dehydrogenase: FOB21_00255.
- (2-Naphthyl)methanol => 2-Naphthaldehyde. (2-Naphthyl)methanol + NAD+ <=> 2-Naphthaldehyde + NADH + H+ (R06927, EC 1.1.1.1). Catalysed by alcohol dehydrogenase: FOB21_02890; S-(hydroxymethyl)glutathione dehydrogenase / alcohol dehydrogenase: FOB21_00780, FOB21_02100; alcohol dehydrogenase: FOB21_00255.
